One subsystem of EMBL GEMs Saccharothrix espanaensis DSM 44229 type strain DSM 44229, a genome-scale metabolic model of Saccharothrix espanaensis DSM 44229 type strain DSM 44229: 4 reactions and 4 genes.
The model file names no subsystems; reactions are grouped by the subsystem or pathway that their identifiers have in BiGG, VMH, KEGG or MetaCyc, so a group may be only a fragment of its pathway.

1. FMNH2 dependent monooxygenase
   Reduced FMN + O2 + Taurine -> Aminoacetaldehyde + FMN + H+ + H2O + Sulfite  (cytosol)
   Genes: WP_015105613.1

2. Aminoacetaldehyde oxidation
   Aminoacetaldehyde + H2O + NAD+ -> Glycine + 2 H+ + NADH  (cytosol)
   Genes: WP_015098732.1

3. MSHAMID
   H2O + Bimane conjugated mycothiol (mtb) -> 1D-myo-inositol 2-deoxy-D-glucopyranoside + Acetyl-cystine-bimane  (cytosol)
   Genes: WP_015098227.1

4. Mycothiol synthase
   Acetyl-CoA + Cys-1D-myo-inositol 2-deoxy-D-glucopyranoside -> CoA + Mycothiol (reduced)  (cytosol)
   Genes: WP_015105520.1

Genes: WP_015098732.1, WP_015105613.1, WP_015098227.1, WP_015105520.1

Subsystem: Sulfur metabolism